Solute carrier family 2, facilitated glucose transporter member 4 (SLC2A4, UniProt Q6SI69)

Organism: Bos taurus

Function:
Insulin-regulated facilitative glucose transporter.

Transport:
D-Glucose: Blood Vessel => Muscle, Myocyte, Cytoplasm; transporter in Muscle, Myocyte, Cell Membrane
D-Glucose: Extracellular Space => Cytosol; transporter in Cell Membrane

Regulation:
PI3K activates (+) Solute carrier family 2, facilitated glucose transporter member 4
D-Glucose activates (+) Solute carrier family 2, facilitated glucose transporter member 4